Pathway: Protein processing in endoplasmic reticulum - Myotis myotis (greater mouse-eared bat)
KEGG pathway mmyo04141
Organism: Myotis myotis (greater mouse-eared bat) (Eukaryotes > Animals > Mammals > Chiroptera)
Derived from the reference map by orthology, which does not show that the pathway is active here.
Class: Genetic Information Processing > Folding, sorting and degradation

The endoplasmic reticulum (ER) is a subcellular organelle where proteins are folded with the help of lumenal chaperones. Newly synthesized peptides enter the ER via the sec61 pore and are glycosylated. Correctly folded proteins are packaged into transport vesicles that shuttle them to the Golgi complex. Misfolded proteins are retained within the ER lumen in complex with molecular chaperones. Proteins that are terminally misfolded bind to BiP and are directed toward degradation through the proteasome in a process called ER-associated degradation (ERAD). Accumulation of misfolded proteins in the ER causes ER stress and activates a signaling pathway called the unfolded protein response (UPR). In certain severe situations, however, the protective mechanisms activated by the UPR are not sufficient to restore normal ER function and cells die by apoptosis.

[Interactions and regulation (reference wiring, genes placed by orthology)]
SEC13/SEC31B/SEC31A binds SEC23B group (SEC23B, SEC23A, SEC24D, SEC24A, SEC24C, SEC24B) and SAR1B/SAR1A.
PREB activates SAR1B/SAR1A.
ERO1A/ERO1B activates P4HB group (P4HB, PDIA4, PDIA6, ERP29, TXNDC5, 118671224 [PDIA6]).
BCAP31 binds the complex of SSR1 group (SSR1, SSR3, SSR4, 118654606 [SSR3]) + SEC61A1 group (SEC61A1, SEC61A2, SEC61B, SEC61G, 118651566 [SEC61B]).
SVIP inhibits UBXN1 group (UBXN1, UBXN4, UBXN2A, UBXN6, UBXN8, NSFL1C) and NPLOC4.
SVIP binds VCP.
UBXN1 group binds VCP.
NPLOC4 binds VCP and UFD1.
EIF2AK3 phosphorylates EIF2S1.
EIF2AK3 activates NFE2L2.
EIF2S1 activates ATF4/118666845 [ATF4].
ATF4/118666845 [ATF4] activates DDIT3 and PPP1R15A/118654978 [PPP1R15A]/118656533 [PPP1R15A].
PPP1R15A/118654978 [PPP1R15A]/118656533 [PPP1R15A] inhibits EIF2S1 by dephosphorylation.
DDIT3 inhibits BCL2.
NFE2L2 activates DDIT3.
WFS1 inhibits ATF6/ATF6B.
ATF6/ATF6B activates DDIT3.
ERN1 activates TRAF2 and XBP1.
TRAF2 activates MAP3K5.
MAP3K5 activates MAP2K7.
MAP2K7 activates MAPK9 group (MAPK9, MAPK10, MAPK8, 118652068 [JNK]).
XBP1 activates DDIT3.
BCL2 inhibits BAX/BAK1.
BAX/BAK1 activates CAPN1/CAPN2.
CAPN1/CAPN2 activates 118664384 [CASP12].

[Genes]
OST4 (118669193): dolichyl-diphosphooligosaccharide---protein glycosyltransferase subunit 4 [K00730]
MAN1A1 (118660564): mannosyl-oligosaccharide 1,2-alpha-mannosidase IA isoform X1 [K01230; EC 3.2.1.113]
MAN1A2 (118673778): mannosyl-oligosaccharide 1,2-alpha-mannosidase IB isoform X1 [K01230; EC 3.2.1.113]
MAN1C1 (118675981): mannosyl-oligosaccharide 1,2-alpha-mannosidase IC [K01230; EC 3.2.1.113]
CAPN1 (118665322): calpain-1 catalytic subunit isoform X1 [K01367; EC 3.4.22.52]
NGLY1 (118668242): peptide-N(4)-(N-acetyl-beta- glucosaminyl)asparagine amidase isoform X1 [K01456; EC 3.5.1.52]
BAX (118655437): apoptosis regulator BAX isoform X1 [K02159]
BCL2 (118663765): apoptosis regulator Bcl-2 isoform X1 [K02161]
SKP1 (118657630): S-phase kinase-associated protein 1 [K03094]
118659056: S-phase kinase-associated protein 1-like [K03094]
118667519: S-phase kinase-associated protein 1-like [K03094]
118669808: S-phase kinase-associated protein 1-like isoform X1 [K03094]
118672352: S-phase kinase-associated protein 1-like [K03094]
TRAF2 (118655263): TNF receptor-associated factor 2 isoform X1 [K03173; EC 2.3.2.27]
EIF2S1 (118656765): eukaryotic translation initiation factor 2 subunit 1 isoform X1 [K03237]
118670762: LOW QUALITY PROTEIN: heat shock 70 kDa protein 1-like [K03283]
118676667: heat shock cognate 71 kDa protein-like [K03283]
HSPA8 (118678223): heat shock cognate 71 kDa protein [K03283]
HSPA1A (118679506): heat shock 70 kDa protein 1A [K03283]
118679507: heat shock 70 kDa protein 1 [K03283]
118679620: heat shock 70 kDa protein 1-like [K03283]
CUL1 (118666292): cullin-1 isoform X1 [K03347]
118677220: cullin-1-like [K03347]
CAPN2 (118678942): calpain-2 catalytic subunit [K03853; EC 3.4.22.53]
RBX1 (118650853): E3 ubiquitin-protein ligase RBX1 isoform X1 [K03868; EC 2.3.2.32]
118659026: E3 ubiquitin-protein ligase RBX1-like [K03868; EC 2.3.2.32]
118663966: E3 ubiquitin-protein ligase RBX1-like [K03868; EC 2.3.2.32]
118663967: E3 ubiquitin-protein ligase RBX1-like [K03868; EC 2.3.2.32]
118654244: LOW QUALITY PROTEIN: heat shock protein HSP 90-beta-like [K04079]
118658235: heat shock protein HSP 90-beta [K04079]
HSP90AB1 (118659878): heat shock protein HSP 90-beta [K04079]
HSP90AA1 (118659932): heat shock protein HSP 90-alpha [K04079]
118666392: heat shock protein HSP 90-alpha-like [K04079]
ATF4 (118649462): cyclic AMP-dependent transcription factor ATF-4 [K04374]
118666845: cyclic AMP-dependent transcription factor ATF-4-like [K04374]
MAP3K5 (118659758): mitogen-activated protein kinase kinase kinase 5 isoform X1 [K04426; EC 2.7.11.25]
MAP2K7 (118659182): dual specificity mitogen-activated protein kinase kinase 7 isoform X1 [K04431; EC 2.7.12.2]
118652068: mitogen-activated protein kinase 9-like [K04440; EC 2.7.11.24]
MAPK9 (118657754): mitogen-activated protein kinase 9 isoform X1 [K04440; EC 2.7.11.24]
MAPK10 (118670993): mitogen-activated protein kinase 10 isoform X1 [K04440; EC 2.7.11.24]
MAPK8 (118679322): mitogen-activated protein kinase 8 isoform X1 [K04440; EC 2.7.11.24]
DDIT3 (118649620): DNA damage-inducible transcript 3 protein [K04452]
UBQLN2 (118653998): ubiquilin-2 [K04523]
UBQLN3 (118663134): ubiquilin-3 [K04523]
UBQLN1 (118667426): ubiquilin-1 isoform X1 [K04523]
118672847: ubiquilin-4 isoform X1 [K04523]
UBE2J2 (118655572): ubiquitin-conjugating enzyme E2 J2 isoform X1 [K04554; EC 2.3.2.23]
UBE2G2 (118676380): ubiquitin-conjugating enzyme E2 G2 isoform X1 [K04555; EC 2.3.2.23]
PRKN (118660195): E3 ubiquitin-protein ligase parkin isoform X1 [K04556; EC 2.3.2.31]
SSR4 (118653947): translocon-associated protein subunit delta isoform X1 [K04571]
118664384: caspase-12-like isoform X1 [K04741; EC 3.4.22.-]
GANAB (118649025): neutral alpha-glucosidase AB isoform X1 [K05546; EC 3.2.1.207]
NFE2L2 (118661195): nuclear factor erythroid 2-related factor 2 isoform X1 [K05638]
118653470: ubiquitin-conjugating enzyme E2 D4-like [K06689; EC 2.3.2.23]
118654686: ubiquitin-conjugating enzyme E2 D2-like [K06689; EC 2.3.2.23]
UBE2D2 (118657736): ubiquitin-conjugating enzyme E2 D2 [K06689; EC 2.3.2.23]
UBE2D4 (118665856): ubiquitin-conjugating enzyme E2 D4 isoform X1 [K06689; EC 2.3.2.23]
UBE2D1 (118670020): ubiquitin-conjugating enzyme E2 D1 isoform X1 [K06689; EC 2.3.2.23]
UBE2D3 (118671942): ubiquitin-conjugating enzyme E2 D3 isoform X1 [K06689; EC 2.3.2.23]
STT3B (118668258): dolichyl-diphosphooligosaccharide--protein glycosyltransferase subunit STT3B isoform X1 [K07151; EC 2.4.99.18]
STT3A (118678154): dolichyl-diphosphooligosaccharide--protein glycosyltransferase subunit STT3A [K07151; EC 2.4.99.18]
SEC61G (118665902): protein transport protein Sec61 subunit gamma isoform X1 [K07342]
MBTPS2 (118653996): membrane-bound transcription factor site-2 protease isoform X1 [K07765; EC 3.4.24.85]
SAR1B (118657981): GTP-binding protein SAR1b [K07953; EC 3.6.5.-]
SAR1A (118670097): GTP-binding protein SAR1a isoform X1 [K07953; EC 3.6.5.-]
CANX (118657848): calnexin [K08054]
PDIA3 (118650961): protein disulfide-isomerase A3 [K08056; EC 5.3.4.1]
CALR (118652589): calreticulin [K08057]
PRKCSH (118658750): protein kinase C substrate 80K-H [K08288]
MBTPS1 (118674862): membrane-bound transcription factor site-1 protease isoform X1 [K08653; EC 3.4.21.112]
ERN1 (118671592): serine/threonine-protein kinase/endoribonuclease IRE1 isoform X1 [K08852; EC 2.7.11.1, 3.1.26.-]
EIF2AK3 (118675238): eukaryotic translation initiation factor 2-alpha kinase 3 isoform X1 [K08860; EC 2.7.11.1]
XBP1 (118678214): LOW QUALITY PROTEIN: X-box-binding protein 1 [K09027]
ATF6B (118679616): cyclic AMP-dependent transcription factor ATF-6 beta [K09049]
ATF6 (118672678): cyclic AMP-dependent transcription factor ATF-6 alpha isoform X1 [K09054]
118651566: protein transport protein Sec61 subunit beta-like [K09481]
SEC61B (118667262): protein transport protein Sec61 subunit beta [K09481]
HSPH1 (118651895): heat shock protein 105 kDa isoform X1 [K09485]
HSPA4L (118658258): heat shock 70 kDa protein 4L isoform X1 [K09485]
HYOU1 (118664202): hypoxia up-regulated protein 1 isoform X1 [K09486]
HSP90B1 (118650291): endoplasmin isoform X1 [K09487]
HSPA5 (118667058): endoplasmic reticulum chaperone BiP [K09490; EC 5.6.1.10]
DNAJA1 (118667399): dnaJ homolog subfamily A member 1 isoform X1 [K09502]
DNAJA2 (118673987): dnaJ homolog subfamily A member 2 isoform X1 [K09503]
118674057: dnaJ homolog subfamily A member 2-like [K09503]
DNAJB1 (118652699): dnaJ homolog subfamily B member 1 [K09507]
DNAJB2 (118661307): dnaJ homolog subfamily B member 2 isoform X1 [K09508]
DNAJB11 (118676162): dnaJ homolog subfamily B member 11 [K09517]
DNAJB12 (118670128): dnaJ homolog subfamily B member 12 isoform X1 [K09518]
DNAJC1 (118674047): dnaJ homolog subfamily C member 1 isoform X1 [K09521]
DNAJC3 (118651227): dnaJ homolog subfamily C member 3 isoform X1 [K09523]
DNAJC5 (118662749): dnaJ homolog subfamily C member 5 [K09525]
DNAJC5G (118669174): dnaJ homolog subfamily C member 5G isoform X1 [K09525]
DNAJC5B (118670930): dnaJ homolog subfamily C member 5B [K09525]
DNAJC10 (118661557): dnaJ homolog subfamily C member 10 isoform X1 [K09530; EC 1.8.4.-]
SEC63 (118659784): translocation protein SEC63 homolog isoform X1 [K09540]
CRYAA (118676878): alpha-crystallin A chain isoform X1 [K09541]
CRYAB (118664337): LOW QUALITY PROTEIN: alpha-crystallin B chain [K09542]
BAG1 (118667395): BAG family molecular chaperone regulator 1 isoform X1 [K09555]
BAG2 (118660180): BAG family molecular chaperone regulator 2 [K09556]
STUB1 (118652929): E3 ubiquitin-protein ligase CHIP [K09561; EC 2.3.2.27]
HSPBP1 (118655164): hsp70-binding protein 1 [K09562]
P4HB (118671570): protein disulfide-isomerase [K09580; EC 5.3.4.1]
PDIA4 (118666287): protein disulfide-isomerase A4 [K09582; EC 5.3.4.1]
PDIA6 (118669279): protein disulfide-isomerase A6 [K09584; EC 5.3.4.1]
118671224: protein disulfide-isomerase A6-like [K09584; EC 5.3.4.1]
ERP29 (118678542): endoplasmic reticulum resident protein 29 [K09586]
LMAN1 (118663074): protein ERGIC-53 isoform X1 [K10080]
LMAN2 (118659119): vesicular integral-membrane protein VIP36 [K10082]
EDEM1 (118668415): ER degradation enhancer, mannosidase alpha-like 1 [K10084]
118663539: ER degradation enhancer, mannosidase alpha-like 2 [K10085]
EDEM3 (118672731): ER degradation enhancer, mannosidase alpha-like 3 [K10086]
OS9 (118650214): protein OS-9 [K10088]
FBXO2 (118677580): F-box only protein 2 [K10099]
118660677: ubiquitin-conjugating enzyme E2 G1-like [K10575; EC 2.3.2.23]
UBE2G1 (118671998): ubiquitin-conjugating enzyme E2 G1 isoform X1 [K10575; EC 2.3.2.23]
UBE2J1 (118659985): ubiquitin-conjugating enzyme E2 J1 isoform X1 [K10578; EC 2.3.2.23]
UBE4B (118675271): ubiquitin conjugation factor E4 B isoform X1 [K10597; EC 2.3.2.27]
SYVN1 (118665324): E3 ubiquitin-protein ligase synoviolin isoform X1 [K10601; EC 2.3.2.27]
AMFR (118674452): E3 ubiquitin-protein ligase AMFR isoform X1 [K10636; EC 2.3.2.36]
MARCHF6 (118656199): E3 ubiquitin-protein ligase MARCHF6 isoform X1 [K10661; EC 2.3.2.27]
RNF185 (118678260): E3 ubiquitin-protein ligase RNF185 [K10666; EC 2.3.2.27]
RNF5 (118679543): E3 ubiquitin-protein ligase RNF5 [K10666; EC 2.3.2.27]
RAD23A (118652590): UV excision repair protein RAD23 [K10839]
RAD23B (118667216): UV excision repair protein RAD23 [K10839]
ERO1A (118655388): ERO1-like protein alpha [K10950; EC 1.8.4.-]
SEC61A1 (118662873): protein transport protein Sec61 subunit alpha [K10956]
SEC61A2 (118677323): protein transport protein Sec61 subunit alpha isoform X1 [K10956]
ERO1B (118678713): ERO1-like protein beta [K10976; EC 1.8.4.-]
DERL1 (118670813): derlin-1 [K11519]
UGGT2 (118650947): UDP-glucose:glycoprotein glucosyltransferase [K11718; EC 2.4.1.-]
UGGT1 (118661130): UDP-glucose:glycoprotein glucosyltransferase [K11718; EC 2.4.1.-]
ATXN3 (118659505): ataxin-3 isoform X1 [K11863; EC 3.4.22.-]
SEC62 (118675223): translocation protein SEC62 isoform X1 [K12275]
RPN1 (118663111): dolichyl-diphosphooligosaccharide---protein glycosyltransferase subunit 1 (ribophorin I) [K12666]
RPN2 (118662821): dolichyl-diphosphooligosaccharide---protein glycosyltransferase subunit 2 (ribophorin II) [K12667]
DAD1 (118679417): dolichyl-diphosphooligosaccharide---protein glycosyltransferase subunit DAD1/OST2 [K12668]
DDOST (118677739): dolichyl-diphosphooligosaccharide---protein glycosyltransferase subunit DDOST/WBP1 [K12670]
SSR1 (118675214): translocon-associated protein subunit alpha isoform X1 [K13249]
118654606: translocon-associated protein subunit gamma-like [K13251]
SSR3 (118676155): translocon-associated protein subunit gamma isoform X1 [K13251]
VCP (118667356): transitional endoplasmic reticulum ATPase isoform X1 [K13525]
YOD1 (118672844): ubiquitin thioesterase OTU1 [K13719; EC 3.1.2.-]
TXNDC5 (118676962): thioredoxin domain-containing protein 5 isoform X1 [K13984; EC 5.3.4.1]
DERL2 (118671972): Derlin-2/3 [K13989]
DERL3 (118678272): Derlin-2/3 [K13989]
CKAP4 (118651127): cytoskeleton-associated protein 4 [K13999]
RRBP1 (118662778): ribosome-binding protein 1 [K14000]
SIL1 (118657611): nucleotide exchange factor SIL1 [K14001]
PREB (118669185): prolactin regulatory element-binding protein [K14003]
SEC13 (118668058): protein SEC13 homolog isoform X1 [K14004]
SEC31B (118669848): protein transport protein Sec31B isoform X1 [K14005]
SEC31A (118670641): protein transport protein Sec31A isoform X1 [K14005]
SEC23B (118663065): protein transport protein Sec23B isoform X1 [K14006]
SEC23A (118674461): protein transport protein Sec23A isoform X1 [K14006]
SEC24D (118652953): protein transport protein Sec24D [K14007]
SEC24A (118658059): protein transport protein Sec24A isoform X1 [K14007]
SEC24C (118670153): protein transport protein Sec24C isoform X1 [K14007]
SEC24B (118673059): protein transport protein Sec24B isoform X1 [K14007]
ERLEC1 (118669009): endoplasmic reticulum lectin 1 [K14008]
BCAP31 (118653904): B-cell receptor-associated protein 31 [K14009]
TRAM1 (118670928): translocating chain-associated membrane protein 1 [K14010]
UBXN6 (118657998): UBX domain-containing protein 6 [K14011]
NSFL1C (118657516): NSFL1 cofactor p47 isoform X1 [K14012]
SVIP (118664932): small VCP/p97-interacting protein [K14014]
NPLOC4 (118671180): nuclear protein localization protein 4 [K14015]
UFD1 (118678288): ubiquitin fusion degradation protein 1 [K14016]
PLAA (118667598): phospholipase A-2-activating protein [K14018]
118654978: protein phosphatase 1 regulatory subunit 15A [K14019]
PPP1R15A (118655393): protein phosphatase 1 regulatory subunit 15A [K14019]
118656533: protein phosphatase 1 regulatory subunit 15A [K14019]
WFS1 (118666319): wolfamin [K14020]
BAK1 (118679638): bcl-2 homologous antagonist/killer isoform X1 [K14021]
SELENOS (118679186): selenoprotein S [K14025]
SEL1L (118658847): SEL1 protein [K14026]
SEL1L2 (118663563): SEL1 protein [K14026]
HERPUD1 (118674147): homocysteine-responsive endoplasmic reticulum-resident ubiquitin-like domain member 1 protein [K14027]
TUSC3 (118651113): dolichyl-diphosphooligosaccharide---protein glycosyltransferase subunit MAGT1/TUSC3 [K19478]
MAGT1 (118653873): dolichyl-diphosphooligosaccharide---protein glycosyltransferase subunit MAGT1/TUSC3 [K19478]
MAN1B1 (118655271): endoplasmic reticulum mannosyl-oligosaccharide 1,2-alpha-mannosidase isoform X1 [K23741; EC 3.2.1.209]
UBXN1 (118648989): UBX domain-containing protein 1/4 [K24348]
UBXN4 (118661194): UBX domain-containing protein 1/4 [K24348]
UBXN2A (118669234): UBX domain-containing protein 2A [K24349]
UBXN8 (118650810): UBX domain-containing protein 8 [K24351]
OSTC (118673116): oligosaccharyltransferase complex subunit OSTC [K26501]
118673282: oligosaccharyltransferase complex subunit OSTC [K26501]
TMEM258 (118649004): transmembrane protein 258 [K26502]
118655001: dolichyl-diphosphooligosaccharide--protein glycosyltransferase subunit KCP2 [K28202]
KRTCAP2 (118673625): dolichyl-diphosphooligosaccharide--protein glycosyltransferase subunit KCP2 [K28202]
